Pyridoxal 5'-phosphate salvage in Paracoccus tegillarcae

Class: Cofactor metabolism. Proteins placed by automatic annotation (unreviewed entries).

Sub-pathway: pyridoxal 5'-phosphate from pyridoxine 5'-phosphate
Step 1 of 1: pyridoxal 5'-phosphate synthase (EC 1.4.3.5). Genes: pdxH (CUV01_13620, A0A2K9EPN7)
  pyridoxine 5'-phosphate + O2 = pyridoxal 5'-phosphate + H2O2 [RHEA:15149]
  pyridoxamine 5'-phosphate + O2 + H2O = pyridoxal 5'-phosphate + H2O2 + NH4(+) [RHEA:15817]
